Ribosome 50S subunit in Rhodovulum sulfidophilum DSM 1374

Genome GCF_001633165.1 (Alphaproteobacteria); 33 of 33 orthologous groups present.

- RplA, Ribosomal protein L1 (COG0081): A6W98_RS01295 (WP_042456877.1, 232 aa)
- RplB, Ribosomal protein L2 (COG0090): A6W98_RS01230 (WP_042456838.1, 279 aa)
- RplC, Ribosomal protein L3 (COG0087): A6W98_RS01245 (WP_042456847.1, 241 aa)
- RplD, Ribosomal protein L4 (COG0088): A6W98_RS01240 (WP_042456844.1, 206 aa)
- RplE, Ribosomal protein L5 (COG0094): A6W98_RS01185 (WP_042456812.1, 187 aa)
- RplF, Ribosomal protein L6P/L9E (COG0097): A6W98_RS01170 (WP_042456806.1, 177 aa)
- RplI, Ribosomal protein L9 (COG0359): A6W98_RS11460 (WP_042461613.1, 195 aa)
- RplJ, Ribosomal protein L10 (COG0244): A6W98_RS01290 (WP_042456874.1, 172 aa)
- RplK, Ribosomal protein L11 (COG0080): A6W98_RS01300 (WP_042456880.1, 150 aa)
- RplL, Ribosomal protein L7/L12 (COG0222): A6W98_RS01285 (WP_042456871.1, 126 aa)
- RplM, Ribosomal protein L13 (COG0102): A6W98_RS12615 (WP_042461976.1, 154 aa)
- RplN, Ribosomal protein L14 (COG0093): A6W98_RS01195 (WP_042456818.1, 122 aa)
- RplO, Ribosomal protein L15 (COG0200): A6W98_RS01150 (WP_042456793.1, 158 aa)
- RplP, Ribosomal protein L16/L10AE (COG0197): A6W98_RS01210 (WP_042456826.1, 137 aa)
- RplQ, Ribosomal protein L17 (COG0203): A6W98_RS01120 (WP_042456775.1, 139 aa)
- RplR, Ribosomal protein L18 (COG0256): A6W98_RS01165 (WP_042456803.1, 119 aa)
- RplS, Ribosomal protein L19 (COG0335): A6W98_RS00660 (WP_042456560.1, 123 aa)
- RplT, Ribosomal protein L20 (COG0292): A6W98_RS08975 (WP_042460507.1, 120 aa)
- RplU, Ribosomal protein L21 (COG0261): A6W98_RS10340 (WP_042461137.1, 206 aa)
- RplV, Ribosomal protein L22 (COG0091): A6W98_RS01220 (WP_042456831.1, 126 aa)
- RplW, Ribosomal protein L23 (COG0089): A6W98_RS01235 (WP_042456841.1, 98 aa)
- RplX, Ribosomal protein L24 (COG0198): A6W98_RS01190 (WP_042456815.1, 104 aa)
- RplY, Ribosomal protein L25 (general stress protein Ctc) (COG1825): A6W98_RS16835 (WP_042463484.1, 206 aa)
- RpmA, Ribosomal protein L27 (COG0211): A6W98_RS01275 (WP_042456865.1, 1414 aa), A6W98_RS10345 (WP_042461139.1, 89 aa)
- RpmB, Ribosomal protein L28 (COG0227): A6W98_RS08645 (WP_042460342.1, 95 aa)
- RpmC, Ribosomal protein L29 (COG0255): A6W98_RS01205 (WP_042456823.1, 66 aa)
- RpmD, Ribosomal protein L30/L7E (COG1841): A6W98_RS01155 (WP_042456796.1, 62 aa)
- RpmE, Ribosomal protein L31 (COG0254): A6W98_RS00665 (WP_042456563.1, 73 aa)
- RpmF, Ribosomal protein L32 (COG0333): A6W98_RS15040 (WP_042462734.1, 69 aa)
- RpmG, Ribosomal protein L33 (COG0267): A6W98_RS07715 (WP_042459900.1, 55 aa)
- RpmH, Ribosomal protein L34 (COG0230): A6W98_RS00995 (WP_042456712.1, 44 aa)
- RpmI, Ribosomal protein L35 (COG0291): A6W98_RS08970 (WP_042460504.1, 66 aa)
- RpmJ, Ribosomal protein L36 (COG0257): A6W98_RS02140 (WP_010141322.1, 41 aa)
